A KEGG organism pathway
Organism: Dehalobacter sp. CF (Prokaryotes > Bacteria > Clostridia > Dehalobacter)
The steps and any description are KEGG's general ones. This genome's genes are matched to them by orthology.

[Reactions]
- D-Glucose 1-phosphate => dTDP-glucose. dTTP + D-Glucose 1-phosphate <=> Diphosphate + dTDP-glucose (R02328, EC 2.7.7.24). Catalysed by glucose-1-phosphate thymidylyltransferase: DCF50_p1590.
- dTDP-glucose => dTDP-4-oxo-6-deoxy-D-glucose. dTDP-glucose <=> dTDP-4-oxo-6-deoxy-D-glucose + H2O (R06513, EC 4.2.1.46). Catalysed by dTDP-glucose 4,6-dehydratase: DCF50_p1589.

[Compounds on the reference map, across all species]
D-Glucose 1-phosphate; dTDP-glucose; dTDP-4-amino-4,6-dideoxy-D-glucose; Acarbose; dTDP-4-oxo-6-deoxy-D-glucose; Validamycin A; 2-epi-5-epi-Valiolone; 2-epi-5-epi-Valiolone 7-phosphate; 5-epi-Valiolone 7-phosphate; 5-epi-Valiolone; 2-Keto-5-epi-valiolone; Valienone; Valienone 7-phosphate; Salbostatin; Cetoniacytone A; Validoxylamine A; alpha-D-Sedoheptulopyranose 7-phosphate; Acarbose 7IV-phosphate; 5-epi-Valiolol 7-phosphate; 1-epi-Valienol 7-phosphate; 1,7-Diphospho-1-epi-valienol; NDP-1-epi-valienol 7-phosphate; dTDP-acarviose-7-phosphate; 1-epi-Valienol 1-phosphate; NDP-1-epi-valienol; Salbostatin 6'-phosphate; Validamine 7-phosphate; Validone 7-phosphate; Validoxylamine A 7'-phosphate; 2-Amino-5-epi-valiolone; 2-Aminovalienone; Cetoniacytone B; Validamycin B; Valienol 1-phosphate; GDP-valienol; Valienol 7-phosphate

This pathway is Acarbose and validamycin biosynthesis - Dehalobacter sp. CF.
KEGG pathway dec00525
Class: Metabolism > Biosynthesis of other secondary metabolites

[Related pathways]
- Pentose phosphate pathway; Amino sugar and nucleotide sugar metabolism
